Siroheme biosynthesis in Sulfuracidifex tepidarius

Class: Porphyrin-containing compound metabolism. Proteins placed by automatic annotation (unreviewed entries).

Other members. Genes: IC006_1875 (A0A510E5L4)
